Mycolic acid biosynthesis - Nitrosomonas sp. AL212
KEGG pathway nit00074
Organism: Nitrosomonas sp. AL212 (Prokaryotes > Bacteria > Betaproteobacteria > Nitrosomonas)
Projected from a reference pathway through KEGG orthologs, so not all of it need apply to this organism.
Class: Metabolism > Lipid metabolism

Reactions:
  Malonyl-CoA + Acyl-carrier protein => Malonyl-[acyl-carrier protein]. Malonyl-CoA + Acyl-carrier protein <=> CoA + Malonyl-[acyl-carrier protein] (R01626, EC 2.3.1.39). Catalysed by [acyl-carrier-protein] S-malonyltransferase: NAL212_0669.
  Apo-[acyl-carrier protein] => Acyl-carrier protein. CoA + Apo-[acyl-carrier protein] <=> Adenosine 3',5'-bisphosphate + Acyl-carrier protein (R01625, EC 2.7.8.7). Catalysed by holo-[acyl-carrier protein] synthase: NAL212_1026.

Other genes on the map:
  NAL212_0671: acyl carrier protein [K02078]
  NAL212_1588: phosphopantetheine-binding protein [K02078]
  NAL212_1745: hypothetical protein [K02078]
  NAL212_0309: phosphopantetheine-binding protein [K02078]
